Receptor: PITPNM3
Organism: Sus scrofa

Ligands in cell-cell communication lists:
- CCL3L1: listed by ConnectomeDB2025; inferred from the human pair; PMID 21481794